Organism: Digitaria exilis
Source: MapMan bin assignment (PLAZA 5.0)

Genes assigned to this bin (2):
- Dexi4A01G0013290
- Dexi4B01G0013370

MapMan bin: RNA processing > organelle machinery > RNA modification > A-to-I RNA editing > chloroplast-tRNA adenosine deaminase
Identifier: 16.11.3.4.1
Parent bin: RNA processing > organelle machinery > RNA modification > A-to-I RNA editing
